Pathway: Fructose and mannose metabolism - Spiroplasma sabaudiense
KEGG pathway ssab00051
Organism: Spiroplasma sabaudiense (Prokaryotes > Bacteria > Mycoplasmatota > Spiroplasma)
Derived from the reference map by orthology, which does not show that the pathway is active here.
Only part of this genome's gene assignments is listed here.
Class: Metabolism > Carbohydrate metabolism

Reactions:
* D-Fructose 6-phosphate <=> D-Mannose 6-phosphate. D-Mannose 6-phosphate <=> D-Fructose 6-phosphate (R00772, EC 5.3.1.8). Catalysed by mannose-6-phosphate isomerase: manA (SSABA_v1c00880).
* D-Fructose 6-phosphate => D-Fructose 1,6-bisphosphate. ATP + D-Fructose 6-phosphate <=> ADP + D-Fructose 1,6-bisphosphate (R00756, EC 2.7.1.11). Catalysed by 6-phosphofructokinase 1: pfkA (SSABA_v1c01490).
* D-Fructose 1,6-bisphosphate <=> D-Glyceraldehyde 3-phosphate. D-Fructose 1,6-bisphosphate <=> Glycerone phosphate + D-Glyceraldehyde 3-phosphate (R01068, EC 4.1.2.13). Catalysed by fructose-bisphosphate aldolase, class II: fbaA (SSABA_v1c08210).
* D-Glyceraldehyde 3-phosphate <=> Glycerone phosphate (R01015, EC 5.3.1.1). Catalysed by triosephosphate isomerase (TIM): tpiA (SSABA_v1c01250).
* D-Fructose 1-phosphate <=> Glycerone phosphate + D-Glyceraldehyde (R02568, EC 4.1.2.13). Catalysed by fructose-bisphosphate aldolase, class II: fbaA.
* D-Fructose 1-phosphate => D-Fructose 1,6-bisphosphate. ATP + D-Fructose 1-phosphate <=> ADP + D-Fructose 1,6-bisphosphate (R13203, EC 2.7.1.56). Catalysed by 1-phosphofructokinase: fruK (SSABA_v1c06740).
* D-Fructose => D-Fructose 1-phosphate. Protein N(pi)-phospho-L-histidine + D-Fructose <=> Protein histidine + D-Fructose 1-phosphate (R03232, EC 2.7.1.202). Catalysed by fructose PTS system EIIBC or EIIC component: fruA1 (SSABA_v1c01020), fruA2 (SSABA_v1c06730), fruA3 (SSABA_v1c08460).
* D-Allose 6-phosphate <=> D-Allulose 6-phosphate (R09030, EC 5.3.1.6). Catalysed by ribose 5-phosphate isomerase B: rpiB (SSABA_v1c00440).
* D-Mannitol 1-phosphate <=> D-Fructose 6-phosphate. D-Mannitol 1-phosphate + NAD+ <=> D-Fructose 6-phosphate + NADH + H+ (R00758, EC 1.1.1.17). Catalysed by mannitol-1-phosphate 5-dehydrogenase: mtlD (SSABA_v1c08600).
* Mannitol => D-Mannitol 1-phosphate. Protein N(pi)-phospho-L-histidine + Mannitol <=> Protein histidine + D-Mannitol 1-phosphate (R02704, EC 2.7.1.197). Catalysed by mannitol PTS system EIICBA or EIICB component: mtlA2 (SSABA_v1c08620).
